Organism: Citrobacter amalonaticus Y19
Category: Metabolite Pathway / Metabolic
Propagated by homology from SMP0002102

## Description
The acetate biosynthesis starts with acetyl-CoA reacting with phosphate through a phosphate acetyltransferase resulting in the release of a coenzyme A and an acetyl phosphate. The latter compound in turn reacts with ADP through an acetate kinase resulting in the release of an ATP and an acetate. The acetate reacts with ATP and coenzyme A through an acetyl-CoA synthase resulting in the release of a diphosphate, an AMP and an acetyl-CoA. Acetyl-CoA can be biosynthesized by acetoacetate reacting with an acetyl-CoA through an acetoacetyl-CoA transferase resulting in the release of an acetate and an acetoacetyl-CoA. The acetoacetyl-CoA reacts with an acetyl-CoA acetyltransferase resulting in the release of an coenzyme A and 2 acetyl-CoA

## Proteins
Phosphate acetyltransferase; Propionate kinase; Propionate--CoA ligase; Acetyl-CoA acetyltransferase

## Genes in the diagram
F384_13575, tdcD, prpE, F384_15415, F384_11920, F384_11925

## Compounds and other labels in the diagram
Acetic acid; Acetoacetic acid; Acetoacetyl-CoA; Acetyl-CoA; Acetylphosphate; Adenosine diphosphate; Adenosine monophosphate; Adenosine triphosphate; Coenzyme A; Magnesium; Phosphate; Pyrophosphate

## Reactions among these elements
1. Acetoacetic acid + Acetyl-CoA => Acetic acid + Acetoacetyl-CoA; enzyme: acetate CoA-transferase
2. Acetoacetyl-CoA => Coenzyme A + Acetyl-CoA; enzyme: acetyl-CoA acetyltransferase
3. Acetoacetyl-CoA + Coenzyme A <=> 2 Acetyl-CoA; enzyme: acetyl-CoA acetyltransferase, Acetyl-CoA acetyltransferase

Pathway: Acetate Metabolism (SMP0355385, PW361184)